AGORA2 Escherichia coli FDAARGOS 170: Inositol phosphate metabolism
Organism: Escherichia coli FDAARGOS 170
3 reactions and 1 gene.

reaction | equation | compartment | EC | gene rule | PMID
MI1PP: Myo-Inositol 1-Phosphatase | H2O + 1D-myo-inositol 1-phosphate(2-) => myo-inositol + phosphate | cytosol | 3.1.3.25 | Escherichia_coli_FDAARGOS_170__.RAST.CDS.1769 | -
MI3PP: Myo-Inositol 3-Phosphatase | H2O + 1D-myo-inositol 3-phosphate(2-) => myo-inositol + phosphate | cytosol | 3.1.3.25 | Escherichia_coli_FDAARGOS_170__.RAST.CDS.1769 | -
MI4PP: Myo-Inositol 4-Phosphatase | H2O + 1D-myo-inositol 4-phosphate(2-) => myo-inositol + phosphate | cytosol | 3.1.3.25 | Escherichia_coli_FDAARGOS_170__.RAST.CDS.1769 | -